Target: C130074G19Rik
Organism: Mus musculus (translated from human by orthology)
Evidence: text mining, prediction, high-throughput screens or automatic expansion of pathway diagrams; not curated as such by hand
Identifier: Q8BGN9
Protein name: Required for drug-induced death protein 1

Text-mined or predicted regulation:
- Transcription factors without a cited paper, each regulates transcription of C130074G19Rik: Cebpa, E2f1, E2f4, Hnf4a, Mitf, Stat1, Tfap2c [PAZAR, DoRothEA confidence D]; Ctcf [ENCODE-proximal, PAZAR, DoRothEA confidence D]